Organism: Musa acuminata
Source: MapMan bin assignment (PLAZA 5.0)

Genes assigned to this bin (1):
- Ma11_g01920

MapMan bin: Protein biosynthesis > ribosome biogenesis > small ribosomal subunit (SSU) > SSU processome > pre-40S ribosomal subunit nuclear assembly > UtpB module > assembly factor (UTP12)
Identifier: 17.1.3.2.1.3.3
Parent bin: Protein biosynthesis > ribosome biogenesis > small ribosomal subunit (SSU) > SSU processome > pre-40S ribosomal subunit nuclear assembly > UtpB module
